L-leucine biosynthesis in Ruminiclostridium hungatei

Class: Amino-acid biosynthesis. Proteins placed by automatic annotation (unreviewed entries).

Sub-pathway: L-leucine from 3-methyl-2-oxobutanoate
Step 1 of 4: 2-isopropylmalate synthase (EC 2.3.3.13). Genes: leuA_7 (CLHUN_36800, A0A1V4SF67), leuA_1 (CLHUN_17890, A0A1V4SL77)
  3-methyl-2-oxobutanoate + acetyl-CoA + H2O = (2S)-2-isopropylmalate + CoA + H(+) [RHEA:21524]
Step 2 of 4: 3-isopropylmalate dehydratase (EC 4.2.1.33). Genes: dmdA_1 (CLHUN_05650, A0A1V4SP08), dmdB (CLHUN_05640, A0A1V4SQX0)
  (2R,3S)-3-isopropylmalate = (2S)-2-isopropylmalate [RHEA:32287]
Step 3 of 4: 3-isopropylmalate dehydrogenase (EC 1.1.1.85). Genes: leuB (CLHUN_05630, A0A1V4SQ83)
  (2R,3S)-3-isopropylmalate + NAD(+) = 4-methyl-2-oxopentanoate + CO2 + NADH [RHEA:32271]
Step 4 of 4: branched-chain-amino-acid transaminase (EC 2.6.1.42). Genes: ilvK (CLHUN_41470, A0A1V4SEN9)
  L-isoleucine + 2-oxoglutarate = (S)-3-methyl-2-oxopentanoate + L-glutamate [RHEA:24801]
  L-valine + 2-oxoglutarate = 3-methyl-2-oxobutanoate + L-glutamate [RHEA:24813]
  L-leucine + 2-oxoglutarate = 4-methyl-2-oxopentanoate + L-glutamate [RHEA:18321]
